# Porphyrin metabolism - Variovorax xiamenensis
KEGG pathway vaw00860
Organism: Variovorax xiamenensis (Prokaryotes > Bacteria > Betaproteobacteria > Variovorax)
The steps and any description are KEGG's general ones. This genome's genes are matched to them by orthology.
Only part of this genome's gene assignments is listed here.
Class: Metabolism > Metabolism of cofactors and vitamins

[Heme biosynthesis, plants and bacteria, glutamate => heme (module M00121, complete in this genome)]
(1) L-Glutamate => L-Glutamyl-tRNA(Glu). tRNA(Glu) + L-Glutamate + ATP <=> L-Glutamyl-tRNA(Glu) + Diphosphate + AMP (R05578, EC 6.1.1.17). Catalysed by glutamyl-tRNA synthetase: gltX (SFB74_22550).
(2) L-Glutamyl-tRNA(Glu) => (S)-4-Amino-5-oxopentanoate. L-Glutamyl-tRNA(Glu) + NADPH + H+ <=> (S)-4-Amino-5-oxopentanoate + tRNA(Glu) + NADP+ (R04109, EC 1.2.1.70). Catalysed by glutamyl-tRNA reductase: hemA (SFB74_26295).
(3) (S)-4-Amino-5-oxopentanoate => 5-Aminolevulinate. 5-Aminolevulinate <=> (S)-4-Amino-5-oxopentanoate (R02272, EC 5.4.3.8). Catalysed by glutamate-1-semialdehyde 2,1-aminomutase: SFB74_03105, SFB74_15060.
(4) 5-Aminolevulinate => Porphobilinogen. 2 5-Aminolevulinate <=> Porphobilinogen + 2 H2O (R00036, EC 4.2.1.24). Catalysed by porphobilinogen synthase: hemB (SFB74_30645).
(5) Porphobilinogen => Hydroxymethylbilane. 4 Porphobilinogen + H2O <=> Hydroxymethylbilane + 4 Ammonia (R00084, EC 2.5.1.61). Catalysed by hydroxymethylbilane synthase: hemC (SFB74_08550).
(6) Hydroxymethylbilane => Uroporphyrinogen III. Reaction R03165.
(7) Uroporphyrinogen III => Coproporphyrinogen III. Uroporphyrinogen III <=> Coproporphyrinogen III + 4 CO2 (R03197, EC 4.1.1.37). Catalysed by uroporphyrinogen decarboxylase: hemE (SFB74_04185).
(8) Coproporphyrinogen III => Protoporphyrinogen IX. Coproporphyrinogen III + Oxygen <=> Protoporphyrinogen IX + 2 CO2 + 2 H2O (R03220, EC 1.3.3.3). Catalysed by coproporphyrinogen III oxidase: hemF (SFB74_15500).
(9) Protoporphyrinogen IX => Protoporphyrin. Reaction R03222 or R09489 or R12605.
(10) Protoporphyrin => Heme. Protoporphyrin + Fe2+ <=> Heme + 2 H+ (R00310, EC 4.98.1.1). Catalysed by protoporphyrin/coproporphyrin ferrochelatase: hemH (SFB74_18395).

[Further reactions]
  Uroporphyrinogen III => Precorrin 2. 2 S-Adenosyl-L-methionine + Uroporphyrinogen III <=> 2 S-Adenosyl-L-homocysteine + Precorrin 2 (R03194, EC 2.1.1.107). Catalysed by uroporphyrin-III C-methyltransferase: cobA (SFB74_11920).
  Cob(II)yrinate a,c diamide => Adenosyl cobyrinate a,c diamide. 2 ATP + 2 Cob(II)yrinate a,c diamide + [Reduced NADPH---hemoprotein reductase] <=> 2 Triphosphate + 2 Adenosyl cobyrinate a,c diamide + [Oxidized NADPH---hemoprotein reductase] (R12184, EC 2.5.1.17). Catalysed by cob(I)alamin adenosyltransferase: cobO (SFB74_18075).
  Dimethylbenzimidazole => N1-(5-Phospho-alpha-D-ribosyl)-5,6-dimethylbenzimidazole. Nicotinate D-ribonucleotide + Dimethylbenzimidazole <=> Nicotinate + N1-(5-Phospho-alpha-D-ribosyl)-5,6-dimethylbenzimidazole + H+ (R04148, EC 2.4.2.21). Catalysed by nicotinate-nucleotide--dimethylbenzimidazole phosphoribosyltransferase: cobT (SFB74_17980).
  N1-(5-Phospho-alpha-D-ribosyl)-5,6-dimethylbenzimidazole => alpha-Ribazole. N1-(5-Phospho-alpha-D-ribosyl)-5,6-dimethylbenzimidazole + H2O <=> alpha-Ribazole + Orthophosphate (R04594, EC 3.1.3.73). Catalysed by alpha-ribazole phosphatase: SFB74_17970.
  Coproporphyrin III => Fe-coproporphyrin III. Fe-coproporphyrin III + 2 H+ <=> Coproporphyrin III + Fe2+ (R11329, EC 4.99.1.9). Catalysed by protoporphyrin/coproporphyrin ferrochelatase: hemH.
  Cob(I)yrinate a,c diamide => Adenosyl cobyrinate a,c diamide. Cob(I)yrinate a,c diamide + ATP <=> Adenosyl cobyrinate a,c diamide + Triphosphate (R05220, EC 2.5.1.17). Catalysed by cob(I)alamin adenosyltransferase: cobO.
  Uroporphyrinogen I => Coproporphyrinogen I. Uroporphyrinogen I <=> Coproporphyrinogen I + 4 CO2 (R04972, EC 4.1.1.37). Catalysed by uroporphyrinogen decarboxylase: hemE.
  Heme => Heme O. Heme + H2O + trans,trans-Farnesyl diphosphate <=> Heme O + Diphosphate (R07411, EC 2.5.1.141). Catalysed by heme o synthase: cyoE (SFB74_27685).
  Cob(I)alamin => Cobamide coenzyme. ATP + Cob(I)alamin <=> Triphosphate + Cobamide coenzyme (R01492, EC 2.5.1.17). Catalysed by cob(I)alamin adenosyltransferase: cobO.
  Cobinamide => Adenosyl cobinamide. ATP + Cobinamide <=> Triphosphate + Adenosyl cobinamide (R07268, EC 2.5.1.17). Catalysed by cob(I)alamin adenosyltransferase: cobO.

[Modules complete in this genome]
  Heme biosynthesis, plants and bacteria, glutamate => heme (M00121)
  Cobalamin biosynthesis, cobyrinate a,c-diamide => cobalamin (M00122)
